One subsystem of ecModel_batch_improved (Yeast-Species-GEMs, ec_Naumovozyma_castellii_GEM), a genome-scale metabolic model of Naumovozyma castellii: 23 reactions and 15 genes.

1. aldehyde dehydrogenase (acetaldehyde, NADP), EC 1.2.1.4
   acetaldehyde + H2O + NADP(+) -> acetate + 2 H+ + NADPH  (cytoplasm)
   Genes: G0VCK2_NAUCC or G0VJM5_NAUCC or G0VFZ0_NAUCC

2. aldehyde dehydrogenase (acetylaldehyde, NAD), EC 1.2.1.5
   acetaldehyde + H2O + NAD -> acetate + 2 H+ + NADH  (mitochondrion)
   Genes: G0VCK2_NAUCC or G0VJM5_NAUCC or G0VFZ0_NAUCC

3. aldehyde dehydrogenase (acetylaldehyde, NADP), EC 1.2.1.5
   acetaldehyde + H2O + NADP(+) -> acetate + 2 H+ + NADPH  (mitochondrion)
   Genes: G0VCK2_NAUCC or G0VJM5_NAUCC or G0VFZ0_NAUCC

4. aldehyde dehydrogenase (indole-3-acetaldehyde, NAD), EC 1.2.1.5
   H2O + indol-3-ylacetaldehyde + NAD -> 2 H+ + indole-3-acetate + NADH  (mitochondrion)
   Genes: G0VCK2_NAUCC or G0VJM5_NAUCC or G0VFZ0_NAUCC

5. aldehyde dehydrogenase (indole-3-acetaldehyde, NADP), EC 1.2.1.4
   H2O + indol-3-ylacetaldehyde + NADP(+) -> 2 H+ + indole-3-acetate + NADPH  (cytoplasm)
   Genes: G0VCK2_NAUCC or G0VJM5_NAUCC or G0VFZ0_NAUCC

6. aldehyde dehydrogenase (indole-3-acetaldehyde, NADP), EC 1.2.1.5
   H2O + indol-3-ylacetaldehyde + NADP(+) -> 2 H+ + indole-3-acetate + NADPH  (mitochondrion)
   Genes: G0VCK2_NAUCC or G0VJM5_NAUCC or G0VFZ0_NAUCC

7. aldehyde dehydrogenase (phenylacetaldehyde, NAD), EC 1.2.1.3
   H2O + NAD + phenylacetaldehyde -> 2 H+ + NADH + phenylacetic acid  (cytoplasm)
   Genes: G0VDN2_NAUCC

8. Aminobutyraldehyde dehydrogenase, EC 1.2.1.5
   4-aminobutanal + H2O + NAD -> gamma-aminobutyrate + 2 H+ + NADH  (mitochondrion)
   Genes: G0VCK2_NAUCC or G0VJM5_NAUCC or G0VFZ0_NAUCC

9. poylamine oxidase, EC 1.5.3.17
   H2O + N(1)-acetylspermine + oxygen -> 3-aminopropanal + hydrogen peroxide + N(1)-acetylspermidine  (cytoplasm)
   Genes: G0V8N2_NAUCC

10. aldehyde dehydrogenase (3-aminopropanal, NAD), EC 1.2.1.3
   3-aminopropanal + H2O + NAD -> beta-alanine + 2 H+ + NADH  (cytoplasm)
   Genes: G0VGL4_NAUCC or G0VDN2_NAUCC

11. pantothenate synthase (arm)
   (R)-pantoate + ATP + beta-alanine -> pmet_r_0843  (cytoplasm)
   Genes: G0VEC0_NAUCC or G0VFK9_NAUCC or G0VHN0_NAUCC or G0V5Z6_NAUCC or G0V6D2_NAUCC

12. pantothenate synthase (No1)
   pmet_r_0843 + 4.1459e-08 prot_G0VEC0 -> (R)-pantothenate + AMP + diphosphate + H+  (cytoplasm)
   Genes: G0VEC0_NAUCC

13. pantothenate synthase (No2)
   pmet_r_0843 + 4.1459e-08 prot_G0VFK9 -> (R)-pantothenate + AMP + diphosphate + H+  (cytoplasm)
   Genes: G0VFK9_NAUCC

14. pantothenate synthase (No3)
   pmet_r_0843 + 4.1459e-08 prot_G0VHN0 -> (R)-pantothenate + AMP + diphosphate + H+  (cytoplasm)
   Genes: G0VHN0_NAUCC

15. pantothenate synthase (No4)
   pmet_r_0843 + 4.1459e-08 prot_G0V5Z6 -> (R)-pantothenate + AMP + diphosphate + H+  (cytoplasm)
   Genes: G0V5Z6_NAUCC

16. pantothenate synthase (No5)
   pmet_r_0843 + 4.1459e-08 prot_G0V6D2 -> (R)-pantothenate + AMP + diphosphate + H+  (cytoplasm)
   Genes: G0V6D2_NAUCC

17. polyamine oxidase, EC 1.5.3.17
   H2O + N(1)-acetylspermidine + oxygen -> 3-aminopropanal + hydrogen peroxide + N-acetylputrescine  (cytoplasm)
   Genes: G0V8N2_NAUCC

18. spermidine synthase, EC 2.5.1.16
   putrescine + S-adenosylmethioninamine -> 5'-S-methyl-5'-thioadenosine + H+ + spermidine  (cytoplasm)
   Genes: G0VJU5_NAUCC

19. spermine synthase, EC 2.5.1.22
   S-adenosylmethioninamine + spermidine -> 5'-S-methyl-5'-thioadenosine + H+ + spermine  (cytoplasm)
   Genes: G0VCU1_NAUCC

20. poylamine oxidase, EC 1.5.3.17
   H2O + oxygen + spermine -> 3-aminopropanal + hydrogen peroxide + spermidine  (cytoplasm)
   Genes: G0V8N2_NAUCC

21. acetaldehyde dehydrogenase, EC 1.2.1.3
   acetaldehyde + H2O + NAD -> acetate + H+ + NADH  (cytoplasm)
   Genes: G0VCK2_NAUCC or G0VGL4_NAUCC or G0VJM5_NAUCC or G0VFZ0_NAUCC or G0VDN2_NAUCC

22. 4-aminobutyrate transaminase, EC 2.6.1.19
   2-oxoglutarate + gamma-aminobutyrate -> L-glutamate + succinic semialdehyde  (cytoplasm)
   Genes: G0V5L3_NAUCC

23. glutamate decarboxylase, EC 4.1.1.15
   H+ + L-glutamate -> CO2 + gamma-aminobutyrate  (cytoplasm)
   Genes: G0VC50_NAUCC

Genes: G0V5L3_NAUCC, G0VGL4_NAUCC, G0VDN2_NAUCC, G0VCK2_NAUCC, G0VJM5_NAUCC, G0VFZ0_NAUCC, G0VC50_NAUCC, G0V8N2_NAUCC, G0VJU5_NAUCC, G0VCU1_NAUCC, G0VEC0_NAUCC, G0VFK9_NAUCC, G0VHN0_NAUCC, G0V5Z6_NAUCC, G0V6D2_NAUCC

Subsystem: beta-Alanine metabolism